Clusters of the STRING functional association network
Organism: Oryza barthii
Each line gives the genes, then the name.

A0A0D3ETJ6, A0A0D3F0P1, A0A0D3FFC0, A0A0D3FIE5, A0A0D3FYQ2, A0A0D3GA37, A0A0D3GA41, A0A0D3GII0, A0A0D3GLF9, A0A0D3GM98, A0A0D3GSJ4, A0A0D3H3W9, A0A0D3H6N7, A0A0D3HI88, A0A0D3HSS9, A0A0D3HWM9 -> Mixed, incl. WPP domain-associated protein, and Protein LONGIFOLIA 1/2
A0A0D3ETJ6, A0A0D3F0P1, A0A0D3FIE5, A0A0D3FYQ2, A0A0D3GA37, A0A0D3GLF9, A0A0D3GSJ4, A0A0D3H3W9, A0A0D3HI88, A0A0D3HSS9, A0A0D3HWM9 -> Mixed, incl. WPP domain-associated protein, and Protein LONGIFOLIA 1/2
A0A0D3ETJ6, A0A0D3GLF9, A0A0D3GSJ4, A0A0D3H3W9, A0A0D3HI88, A0A0D3HWM9 -> Mixed, incl. WPP domain-associated protein, and Protein LONGIFOLIA 1/2
A0A0D3F0P1, A0A0D3FIE5, A0A0D3FYQ2, A0A0D3GA37, A0A0D3HSS9 -> Mixed, incl. Zinc finger protein ZAT1/4/9, and Nucleoporin Nup186/Nup192/Nup205
A0A0D3EL62, A0A0D3GA35, A0A0D3HA95, A0A0D3HQC9, A0A0D3HSX4 -> Mixed, incl. Fusaric acid resistance protein-like, and Preribosome, small subunit precursor
A0A0D3ERL1, A0A0D3F8F5, A0A0D3FC84, A0A0D3FEX0, A0A0D3FF32, A0A0D3FVF5, A0A0D3FW20, A0A0D3FYF7, A0A0D3FZR0, A0A0D3G7T5, A0A0D3GAM9, A0A0D3GAR7, A0A0D3GBB9, A0A0D3GBN9, A0A0D3GJF4, A0A0D3GQF3, A0A0D3GS71, A0A0D3H0S1, A0A0D3H214, A0A0D3H784, A0A0D3HDN0, A0A0D3HFY1, A0A0D3HIJ0, A0A0D3HJB6, A0A0D3HJQ7, A0A0D3HNL3, A0A0D3HNR2, A0A0D3HWY5 -> Mostly uncharacterized, incl. Zein-binding, and Transcriptional repressor, ovate
A0A0D3ERL1, A0A0D3F8F5, A0A0D3FC84, A0A0D3FEX0, A0A0D3FF32, A0A0D3FVF5, A0A0D3FYF7, A0A0D3FZR0, A0A0D3GAR7, A0A0D3GBB9, A0A0D3GQF3, A0A0D3GS71, A0A0D3H0S1, A0A0D3H214, A0A0D3H784, A0A0D3HDN0, A0A0D3HFY1, A0A0D3HIJ0, A0A0D3HJB6, A0A0D3HJQ7, A0A0D3HNL3, A0A0D3HNR2, A0A0D3HWY5 -> Mostly uncharacterized, incl. Zein-binding, and Transcriptional repressor, ovate
A0A0D3ERL1, A0A0D3FC84, A0A0D3FVF5, A0A0D3FYF7, A0A0D3FZR0, A0A0D3GBB9, A0A0D3GS71, A0A0D3H784, A0A0D3HDN0, A0A0D3HFY1, A0A0D3HIJ0, A0A0D3HJQ7 -> Mostly uncharacterized, incl. Transcription factor bHLH91-like, and Vesicle uncoating
A0A0D3ERL1, A0A0D3FVF5, A0A0D3FYF7, A0A0D3H784, A0A0D3HDN0, A0A0D3HFY1, A0A0D3HIJ0 -> Mixed, incl. Vesicle uncoating, and Myosin-binding protein
A0A0D3FC84, A0A0D3FZR0, A0A0D3GBB9, A0A0D3GS71, A0A0D3HJQ7 -> Mixed, incl. Transcription factor bHLH91-like, and Transcriptional repressor, ovate
A0A0D3F8F5, A0A0D3FEX0, A0A0D3FF32, A0A0D3GAR7, A0A0D3GQF3, A0A0D3H0S1, A0A0D3H214, A0A0D3HJB6, A0A0D3HNL3, A0A0D3HNR2, A0A0D3HWY5 -> Mostly uncharacterized, incl. CRIB domain-containing protein RIC1-like, and Uncharacterised conserved protein UCP012943
A0A0D3GQF3, A0A0D3H0S1, A0A0D3H214, A0A0D3HNL3, A0A0D3HNR2, A0A0D3HWY5 -> Mixed, incl. CRIB domain-containing protein RIC1-like, and Protein WAVE-DAMPENED 2-like
A0A0D3FW20, A0A0D3G7T5, A0A0D3GAM9, A0A0D3GBN9, A0A0D3GJF4 -> Mixed, incl. Kelch repeat F-box protein SAGL1-like, and Tify domain binding domain
A0A0D3ET95, A0A0D3ET96, A0A0D3EU62, A0A0D3EUF8, A0A0D3EUG8, A0A0D3EUN9, A0A0D3EY17, A0A0D3F3C8, A0A0D3F499, A0A0D3F769, A0A0D3F7M9, A0A0D3F8P9, A0A0D3F9K1, A0A0D3FA40, A0A0D3FB14, A0A0D3FCJ6, A0A0D3FF71, A0A0D3FFH8, A0A0D3FFI5, A0A0D3FJG2, A0A0D3FLK5, A0A0D3FN29, A0A0D3FNZ3, A0A0D3FP16, A0A0D3FU28, A0A0D3FVB0, A0A0D3FZQ9, A0A0D3G075, A0A0D3G236, A0A0D3G2M2, A0A0D3G3E2, A0A0D3G6U7, A0A0D3GDH8, A0A0D3GH77, A0A0D3GIT8, A0A0D3GM21, A0A0D3GMU1, A0A0D3GTM7, A0A0D3GUS9, A0A0D3H2N4, A0A0D3H303, A0A0D3H7K4, A0A0D3H7Z6, A0A0D3HCT0, A0A0D3HFE4, A0A0D3HIH0, A0A0D3HNA1, A0A0D3HNC4, A0A0D3HVS7, A0A0D3HWE4, A0A0D3HWJ3 -> Mostly uncharacterized, incl. Zein-binding, and NT-type C2 domain
A0A0D3EUF8, A0A0D3EUG8, A0A0D3F499, A0A0D3F769, A0A0D3F8P9, A0A0D3F9K1, A0A0D3FB14, A0A0D3FF71, A0A0D3FFI5, A0A0D3FJG2, A0A0D3FLK5, A0A0D3FN29, A0A0D3FU28, A0A0D3G236, A0A0D3G2M2, A0A0D3G6U7, A0A0D3GDH8, A0A0D3GMU1, A0A0D3GUS9, A0A0D3H2N4, A0A0D3H7K4, A0A0D3HFE4, A0A0D3HNA1, A0A0D3HVS7, A0A0D3HWE4, A0A0D3HWJ3 -> Mostly uncharacterized, incl. Zein-binding, and Nuclear lamina
A0A0D3EUF8, A0A0D3EUG8, A0A0D3F499, A0A0D3F8P9, A0A0D3F9K1, A0A0D3FB14, A0A0D3FF71, A0A0D3FFI5, A0A0D3FLK5, A0A0D3FU28, A0A0D3G2M2, A0A0D3G6U7, A0A0D3GMU1, A0A0D3GUS9, A0A0D3H2N4, A0A0D3H7K4, A0A0D3HFE4, A0A0D3HNA1, A0A0D3HVS7, A0A0D3HWE4, A0A0D3HWJ3 -> Mostly uncharacterized, incl. Nuclear lamina, and CW-type Zinc Finger
A0A0D3EUG8, A0A0D3F499, A0A0D3FB14, A0A0D3FU28, A0A0D3G6U7, A0A0D3GMU1, A0A0D3HWJ3 -> Mixed, incl. Transcription facto Tfc3-like, and PHD finger protein 12
A0A0D3F8P9, A0A0D3F9K1, A0A0D3FLK5, A0A0D3G2M2, A0A0D3H2N4, A0A0D3H7K4 -> Mixed, incl. Nuclear lamina, and Protein of unknown function, DUF573
A0A0D3ET96, A0A0D3EU62, A0A0D3EUN9, A0A0D3EY17, A0A0D3F3C8, A0A0D3F7M9, A0A0D3FA40, A0A0D3FCJ6, A0A0D3FFH8, A0A0D3FNZ3, A0A0D3FVB0, A0A0D3FZQ9, A0A0D3G075, A0A0D3G3E2, A0A0D3GH77, A0A0D3GIT8, A0A0D3GM21, A0A0D3GTM7, A0A0D3H303, A0A0D3H7Z6, A0A0D3HCT0, A0A0D3HIH0, A0A0D3HNC4 -> Mostly uncharacterized, incl. GYF domain, and NT-type C2 domain
A0A0D3ET96, A0A0D3EU62, A0A0D3EUN9, A0A0D3EY17, A0A0D3F3C8, A0A0D3F7M9, A0A0D3FFH8, A0A0D3FNZ3, A0A0D3FVB0, A0A0D3FZQ9, A0A0D3G3E2, A0A0D3GH77, A0A0D3GTM7, A0A0D3H7Z6, A0A0D3HCT0, A0A0D3HIH0, A0A0D3HNC4 -> Mostly uncharacterized, incl. NT-type C2 domain, and Regulation of nucleus size
A0A0D3ET96, A0A0D3EU62, A0A0D3EY17, A0A0D3F3C8, A0A0D3F7M9, A0A0D3FZQ9, A0A0D3G3E2, A0A0D3GH77, A0A0D3H7Z6, A0A0D3HIH0, A0A0D3HNC4 -> Mostly uncharacterized, incl. Regulation of nucleus size, and Methyl-CpG-binding domain-containing protein 8
A0A0D3EY17, A0A0D3F3C8, A0A0D3G3E2, A0A0D3H7Z6, A0A0D3HIH0 -> Mixed, incl. Methyl-CpG-binding domain-containing protein 8, and Transcription factor LHW-like
A0A0D3FA40, A0A0D3FCJ6, A0A0D3G075, A0A0D3GIT8, A0A0D3GM21, A0A0D3H303 -> Mixed, incl. GYF domain, and Protein BPS1, chloroplastic
A0A0D3EKB9, A0A0D3F7L5, A0A0D3F824, A0A0D3FAF7, A0A0D3H7H9, A0A0D3HSI4 -> Mixed, incl. Ran-binding protein Vid30/RanBPM/SPLA, SPRY domain, and FCS-Like Zinc finger 10/11
A0A0D3F6P9, A0A0D3FBV0, A0A0D3FDU5, A0A0D3GDE3, A0A0D3GL41, A0A0D3HSE4 -> Mixed, incl. Domain in transcription factors and synapse-associated proteins, and Protein OCTOPUS-like
A0A0D3EJD6, A0A0D3EKG1, A0A0D3EV31, A0A0D3EVY9, A0A0D3EWW9, A0A0D3EXG1, A0A0D3EXY2, A0A0D3F496, A0A0D3F4U6, A0A0D3F9G6, A0A0D3FC79, A0A0D3FKF5, A0A0D3FKX8, A0A0D3FNZ2, A0A0D3FUT6, A0A0D3G2W7, A0A0D3G3Q3, A0A0D3G8R5, A0A0D3GGQ2, A0A0D3GHK7, A0A0D3GIE3, A0A0D3GKF2, A0A0D3GKM8, A0A0D3H177, A0A0D3H2G4, A0A0D3H2H7, A0A0D3H2Y6, A0A0D3HCM4, A0A0D3HI13, A0A0D3HQ82 -> Mostly uncharacterized, incl. KIP1-like protein, and Transcription factor SAC51-like
A0A0D3EJD6, A0A0D3EV31, A0A0D3EVY9, A0A0D3EXG1, A0A0D3EXY2, A0A0D3F496, A0A0D3FC79, A0A0D3FKX8, A0A0D3FNZ2, A0A0D3FUT6, A0A0D3G8R5, A0A0D3GIE3, A0A0D3GKF2, A0A0D3H177, A0A0D3H2Y6, A0A0D3HI13 -> Mixed, incl. Transcription factor SAC51-like, and KIP1-like protein
A0A0D3EVY9, A0A0D3EXY2, A0A0D3FC79, A0A0D3FNZ2, A0A0D3FUT6, A0A0D3G8R5, A0A0D3GIE3, A0A0D3GKF2, A0A0D3H177, A0A0D3H2Y6, A0A0D3HI13 -> Mixed, incl. KIP1-like protein, and At3g27210-like
A0A0D3FUT6, A0A0D3G8R5, A0A0D3GKF2, A0A0D3H177, A0A0D3H2Y6, A0A0D3HI13 -> Mixed, incl. Protein of unknown function, DUF573, and KIP1-like protein
A0A0D3EKG1, A0A0D3EWW9, A0A0D3F4U6, A0A0D3FKF5, A0A0D3G2W7, A0A0D3GGQ2, A0A0D3GHK7, A0A0D3GKM8, A0A0D3H2G4, A0A0D3H2H7, A0A0D3HQ82 -> Mostly uncharacterized, incl. Myb family transcription factor MPH1/MOF1, and Agenet domain, plant type
A0A0D3EWW9, A0A0D3FKF5, A0A0D3G2W7, A0A0D3GHK7, A0A0D3GKM8 -> Mixed, incl. Myb family transcription factor MPH1/MOF1, and Agenet domain, plant type
A0A0D3ELI2, A0A0D3ER17, A0A0D3F065, A0A0D3F0R0, A0A0D3FDJ2, A0A0D3FDL4, A0A0D3FXV4, A0A0D3G3A9, A0A0D3G754, A0A0D3G916, A0A0D3GSB7, A0A0D3GSH4, A0A0D3GSZ4, A0A0D3GVM4, A0A0D3HTA5 -> Mixed, incl. Response to cisplatin, and Bromo domain
A0A0D3ER17, A0A0D3F065, A0A0D3FDJ2, A0A0D3G754, A0A0D3GSH4, A0A0D3GSZ4, A0A0D3GVM4 -> Mixed, incl. Response to cisplatin, and Bromodomain, conserved site
A0A0D3EIM6, A0A0D3EQE6, A0A0D3EQW6, A0A0D3EVN6, A0A0D3EWM6, A0A0D3EWM7, A0A0D3EXF3, A0A0D3F099, A0A0D3F8J0, A0A0D3F8J1, A0A0D3F8N4, A0A0D3FAD4, A0A0D3FAV2, A0A0D3FBY0, A0A0D3FC93, A0A0D3FCN7, A0A0D3FD38, A0A0D3FDL2, A0A0D3FF26, A0A0D3FG63, A0A0D3FGG3, A0A0D3FGK4, A0A0D3FGR6, A0A0D3FQ75, A0A0D3FR73, A0A0D3FRH6, A0A0D3FRQ7, A0A0D3FVQ6, A0A0D3FYR6, A0A0D3FZS0, A0A0D3G0L6, A0A0D3G488, A0A0D3G561, A0A0D3G7V0, A0A0D3G873, A0A0D3G9F1, A0A0D3GK21, A0A0D3GMD3, A0A0D3GRZ1, A0A0D3GSY1, A0A0D3GX40, A0A0D3H287, A0A0D3H2H9, A0A0D3H387, A0A0D3H8R6, A0A0D3HE73, A0A0D3HFA6, A0A0D3HG10, A0A0D3HGE6, A0A0D3HHI9, A0A0D3HN75, A0A0D3HRN8, A0A0D3HW13 -> Mostly uncharacterized, incl. Late embryogenesis abundant protein, and Transcriptional repressor, ovate
A0A0D3EIM6, A0A0D3EQE6, A0A0D3EQW6, A0A0D3EVN6, A0A0D3EWM6, A0A0D3EWM7, A0A0D3F099, A0A0D3F8J0, A0A0D3F8J1, A0A0D3F8N4, A0A0D3FAD4, A0A0D3FAV2, A0A0D3FBY0, A0A0D3FC93, A0A0D3FCN7, A0A0D3FD38, A0A0D3FDL2, A0A0D3FF26, A0A0D3FGG3, A0A0D3FGR6, A0A0D3FQ75, A0A0D3FR73, A0A0D3FRH6, A0A0D3FRQ7, A0A0D3FVQ6, A0A0D3FYR6, A0A0D3G0L6, A0A0D3G488, A0A0D3G561, A0A0D3G7V0, A0A0D3G873, A0A0D3GK21, A0A0D3GMD3, A0A0D3GSY1, A0A0D3GX40, A0A0D3H287, A0A0D3H2H9, A0A0D3H387, A0A0D3H8R6, A0A0D3HE73, A0A0D3HFA6, A0A0D3HG10, A0A0D3HGE6, A0A0D3HHI9, A0A0D3HRN8, A0A0D3HW13 -> Mixed, incl. Late embryogenesis abundant protein, and Transcriptional repressor, ovate
A0A0D3EIM6, A0A0D3EQE6, A0A0D3EQW6, A0A0D3EVN6, A0A0D3EWM6, A0A0D3EWM7, A0A0D3F099, A0A0D3F8J0, A0A0D3F8J1, A0A0D3F8N4, A0A0D3FAV2, A0A0D3FBY0, A0A0D3FC93, A0A0D3FD38, A0A0D3FDL2, A0A0D3FF26, A0A0D3FGG3, A0A0D3FGR6, A0A0D3FQ75, A0A0D3FR73, A0A0D3FVQ6, A0A0D3FYR6, A0A0D3G0L6, A0A0D3G488, A0A0D3G561, A0A0D3G7V0, A0A0D3G873, A0A0D3GK21, A0A0D3GMD3, A0A0D3GSY1, A0A0D3GX40, A0A0D3H287, A0A0D3H2H9, A0A0D3H387, A0A0D3H8R6, A0A0D3HE73, A0A0D3HFA6, A0A0D3HG10, A0A0D3HGE6, A0A0D3HHI9, A0A0D3HW13 -> Mixed, incl. Transcriptional repressor, ovate, and Late embryogenesis abundant protein
A0A0D3EIM6, A0A0D3EQW6, A0A0D3EVN6, A0A0D3EWM6, A0A0D3EWM7, A0A0D3F099, A0A0D3F8J0, A0A0D3F8J1, A0A0D3F8N4, A0A0D3FC93, A0A0D3FD38, A0A0D3FDL2, A0A0D3FF26, A0A0D3FGG3, A0A0D3FGR6, A0A0D3FQ75, A0A0D3FVQ6, A0A0D3FYR6, A0A0D3G0L6, A0A0D3G488, A0A0D3G561, A0A0D3G7V0, A0A0D3GK21, A0A0D3GMD3, A0A0D3GSY1, A0A0D3GX40, A0A0D3H287, A0A0D3H2H9, A0A0D3H387, A0A0D3H8R6, A0A0D3HFA6, A0A0D3HG10, A0A0D3HGE6, A0A0D3HHI9, A0A0D3HW13 -> Mostly uncharacterized, incl. Uncharacterized protein At1g76660-like, and Protein of unknown function DUF3527
A0A0D3EIM6, A0A0D3EQW6, A0A0D3EWM7, A0A0D3F099, A0A0D3F8J0, A0A0D3F8J1, A0A0D3F8N4, A0A0D3FC93, A0A0D3FDL2, A0A0D3FF26, A0A0D3FGG3, A0A0D3FGR6, A0A0D3FQ75, A0A0D3FVQ6, A0A0D3FYR6, A0A0D3G0L6, A0A0D3G488, A0A0D3G561, A0A0D3G7V0, A0A0D3GK21, A0A0D3GSY1, A0A0D3GX40, A0A0D3H387, A0A0D3HFA6, A0A0D3HG10, A0A0D3HGE6, A0A0D3HW13 -> Mostly uncharacterized, incl. Uncharacterized protein At1g76660-like, and Protein of unknown function DUF3527
A0A0D3EIM6, A0A0D3F8J0, A0A0D3F8N4, A0A0D3FC93, A0A0D3FDL2, A0A0D3FF26, A0A0D3FGG3, A0A0D3FQ75, A0A0D3FVQ6, A0A0D3FYR6, A0A0D3G0L6, A0A0D3G488, A0A0D3G7V0, A0A0D3GK21, A0A0D3GSY1, A0A0D3GX40, A0A0D3HGE6 -> Mixed, incl. Protein of unknown function DUF3527, and Protein BRANCHLESS TRICHOME-like
A0A0D3F8J0, A0A0D3F8N4, A0A0D3FC93, A0A0D3FDL2, A0A0D3FGG3, A0A0D3FQ75, A0A0D3GSY1, A0A0D3HGE6 -> Mixed, incl. Protein of unknown function DUF3527, and E3 ubiquitin protein ligase DRIP1-like
